Organism: Crenothrix polyspora. Proteins placed by automatic annotation (unreviewed entries).

Sub-pathway: (S)-tetrahydrodipicolinate from L-aspartate
Step 1 of 4: aspartate kinase (EC 2.7.2.4). Genes: lysC (CRENPOLYSF2_4280007, A0A1R4HF34), lysC (CRENPOLYSF1_80013, A0A1R4HHY6)
  L-aspartate + ATP = 4-phospho-L-aspartate + ADP [RHEA:23776]
Step 2 of 4: aspartate-semialdehyde dehydrogenase (EC 1.2.1.11). Genes: asd (CRENPOLYSF2_1690003, A0A1R4H2P4), asd (CRENPOLYSF1_940017, A0A1R4HK35)
  L-aspartate 4-semialdehyde + phosphate + NADP(+) = 4-phospho-L-aspartate + NADPH + H(+) [RHEA:24284]
Step 3 of 4: 4-hydroxy-tetrahydrodipicolinate synthase (EC 4.3.3.7). Genes: dapA (CRENPOLYSF1_200083, A0A1R4H6A5), dapA (CRENPOLYSF2_2940003, A0A1R4H983)
  L-aspartate 4-semialdehyde + pyruvate = (2S,4S)-4-hydroxy-2,3,4,5-tetrahydrodipicolinate + H2O + H(+) [RHEA:34171]
Step 4 of 4: 4-hydroxy-tetrahydrodipicolinate reductase (EC 1.17.1.8). Genes: dapB (CRENPOLYSF1_80027, A0A1R4HHZ8)
  (S)-2,3,4,5-tetrahydrodipicolinate + NAD(+) + H2O = (2S,4S)-4-hydroxy-2,3,4,5-tetrahydrodipicolinate + NADH + H(+) [RHEA:35323]
  (S)-2,3,4,5-tetrahydrodipicolinate + NADP(+) + H2O = (2S,4S)-4-hydroxy-2,3,4,5-tetrahydrodipicolinate + NADPH + H(+) [RHEA:35331]

Sub-pathway: LL-2,6-diaminopimelate from (S)-tetrahydrodipicolinate (succinylase route)
Step 1 of 3: 2,3,4,5-tetrahydropyridine-2,6-dicarboxylate N-succinyltransferase (EC 2.3.1.117). Genes: dapD (CRENPOLYSF1_100020, A0A1R4GZ58), dapD (CRENPOLYSF2_670001, A0A1R4HHF3)
  (S)-2,3,4,5-tetrahydrodipicolinate + succinyl-CoA + H2O = (S)-2-succinylamino-6-oxoheptanedioate + CoA [RHEA:17325]
Step 3 of 3: succinyl-diaminopimelate desuccinylase (EC 3.5.1.18). Genes: dapE (CRENPOLYSF1_610003, A0A1R4HF95), dapE (CRENPOLYSF2_940005, A0A1R4HJ41)
  N-succinyl-(2S,6S)-2,6-diaminopimelate + H2O = (2S,6S)-2,6-diaminopimelate + succinate [RHEA:22608]

Sub-pathway: DL-2,6-diaminopimelate from LL-2,6-diaminopimelate
Step 1 of 1: diaminopimelate epimerase (EC 5.1.1.7). Genes: dapF (CRENPOLYSF1_50030, A0A1R4HCK4), dapF (CRENPOLYSF2_500013, A0A1R4HGA7)
  (2S,6S)-2,6-diaminopimelate = meso-2,6-diaminopimelate [RHEA:15393]

Sub-pathway: L-lysine from DL-2,6-diaminopimelate
Step 1 of 1: diaminopimelate decarboxylase (EC 4.1.1.20). Genes: lysA (CRENPOLYSF1_50029, A0A1R4HCJ1), lysA (CRENPOLYSF2_500014, A0A1R4HG80)
  meso-2,6-diaminopimelate + H(+) = L-lysine + CO2 [RHEA:15101]

Pathway: L-lysine biosynthesis via DAP pathway (amino-acid biosynthesis) in Crenothrix polyspora.
